Pathway: Cyanoamino acid metabolism - Diaphorobacter sp. HDW4A
KEGG pathway dih00460
Organism: Diaphorobacter sp. HDW4A (Prokaryotes > Bacteria > Betaproteobacteria > Diaphorobacter)
Projected from a reference pathway through KEGG orthologs, so not all of it need apply to this organism.
Class: Metabolism > Metabolism of other amino acids

[Reactions]
Formamide => Ammonia. Formamide + H2O <=> Formate + Ammonia (R00524, EC 3.5.1.49). Catalysed by formamidase: G7047_13325, G7047_18555.
alpha-Aminopropiononitrile => Alanine. alpha-Aminopropiononitrile + 2 H2O <=> Alanine + Ammonia (R03542, EC 3.5.5.1). Catalysed by nitrilase: G7047_28810.
gamma-Amino-gamma-cyanobutanoate => Glutamate. gamma-Amino-gamma-cyanobutanoate + 2 H2O <=> Glutamate + Ammonia (R01887, EC 3.5.5.1). Catalysed by nitrilase: G7047_28810.
L-Asparagine => L-Aspartate. L-Asparagine + H2O <=> L-Aspartate + Ammonia (R00485, EC 3.5.1.1). Catalysed by L-asparaginase: G7047_00335, G7047_12495.
3-Cyano-L-alanine => gamma-Glutamyl-beta-cyanoalanine. 3-Cyano-L-alanine + L-Glutamate <=> gamma-Glutamyl-beta-cyanoalanine + H2O (R03970, EC 2.3.2.2). Catalysed by gamma-glutamyltranspeptidase / glutathione hydrolase: G7047_15035, G7047_20690, ggt (G7047_00240), G7047_01015, G7047_04700, ggt (G7047_05220).
3-Aminopropiononitrile => gamma-Glutamyl-beta-aminopropiononitrile. 3-Aminopropiononitrile + L-Glutamate <=> gamma-Glutamyl-beta-aminopropiononitrile + H2O (R03971, EC 2.3.2.2). Catalysed by gamma-glutamyltranspeptidase / glutathione hydrolase: G7047_15035, G7047_20690, ggt, G7047_01015, G7047_04700.
Glycine <=> L-Serine. 5,10-Methylenetetrahydrofolate + Glycine + H2O <=> Tetrahydrofolate + L-Serine (R00945, EC 2.1.2.1). Catalysed by glycine hydroxymethyltransferase: G7047_06450.
